Organism: Caenorhabditis elegans
Source: Armingol 2022

Ligand -> receptor pairs (+ joins subunits):
- C49C8.5 -> clec-83 (secreted; Fibrinogen to Carbohydrate recognition receptor; putative based on literature)

Ligand-side genes: C49C8.5
Receptor genes: clec-83

Signalling family: Immune response